FAD biosynthesis in Alkalispirochaeta alkalica

Class: Cofactor biosynthesis. Proteins placed by automatic annotation (unreviewed entries).

Sub-pathway: FAD from FMN
Step 1 of 1: FAD synthase (EC 2.7.7.2). Genes: AU468_14080 (A0A2S4JFK2)
  FMN + ATP + H(+) = FAD + diphosphate [RHEA:17237]
